# MSANTD3
Organism: Homo sapiens
Evidence: text mining, prediction, high-throughput screens or automatic expansion of pathway diagrams; not curated as such by hand
Identifier: Q96H12
Protein name: Myb/SANT-like DNA-binding domain-containing protein 3

Text-mined or predicted regulation:
1. HIF1A (Hypoxia-inducible factor 1-alpha) regulates transcription of MSANTD3 [ARACNe-GTEx, HTRIdb, PAZAR, DoRothEA confidence D; PMID 19828020]
2. Transcription factors without a cited paper, each regulates transcription of MSANTD3: BACH1 [ARACNe-GTEx, HOCOMOCO, ReMap, DoRothEA confidence B]; CEBPA, CTCF, E2F1, ETS1, FOXA1, GATA2, HNF4A, MITF, STAT1, TFAP2C [PAZAR, DoRothEA confidence D]; EGR1 [HOCOMOCO, PAZAR, DoRothEA confidence C]; FOS [ENCODE-proximal, JASPAR, PAZAR, DoRothEA confidence C]; JUN, STAT3 [ENCODE-proximal]; ZNF318 [ReMap, DoRothEA confidence D]